L-proline degradation into L-glutamate in Cereibacter ovatus

Class: Amino-acid degradation. Proteins placed by automatic annotation (unreviewed entries).

Sub-pathway: L-glutamate from L-proline
Step 2 of 2: L-glutamate gamma-semialdehyde dehydrogenase (EC 1.2.1.88); proline dehydrogenase (EC 1.5.5.2). Genes: SAMN05878503_10121 (A0A285CIP4)
  L-glutamate 5-semialdehyde + NAD(+) + H2O = L-glutamate + NADH + 2 H(+) [RHEA:30235]
  L-proline + a quinone = (S)-1-pyrroline-5-carboxylate + a quinol + H(+) [RHEA:23784]
